Organism: Pseudomonas prosekii. Proteins placed by automatic annotation (unreviewed entries).

Sub-pathway: glutaryl-CoA from L-lysine
Step 6 of 6: dihydrolipoyllysine-residue succinyltransferase (EC 2.3.1.61). Genes: CS078_19510 (A0A1H1Q7B2)
  N(6)-[(R)-dihydrolipoyl]-L-lysyl-[protein] + succinyl-CoA = N(6)-[(R)-S(8)-succinyldihydrolipoyl]-L-lysyl-[protein] + CoA [RHEA:15213]

Pathway: L-lysine degradation via saccharopine pathway (amino-acid degradation) in Pseudomonas prosekii.
